A KEGG organism pathway
Organism: Leucobacter triazinivorans (Prokaryotes > Bacteria > Actinomycetota > Leucobacter)
Projected from a reference pathway through KEGG orthologs, so not all of it need apply to this organism.

Reaction sequence 1 (genes listed for only part of it)
(1) Acetyl-CoA <=> Malonyl-CoA. ATP + Acetyl-CoA + HCO3- <=> ADP + Orthophosphate + Malonyl-CoA (R00742, EC 6.4.1.2). Catalysed by acetyl-CoA carboxylase, biotin carboxylase subunit: EVS81_08330; acetyl-CoA carboxylase biotin carboxyl carrier protein: EVS81_08335; acetyl-CoA/propionyl-CoA/long-chain acyl-CoA carboxylase, biotin carboxylase, biotin carboxyl carrier protein: EVS81_07525.
(2) Malonyl-CoA => Malonyl-[acyl-carrier protein]. Malonyl-CoA + Acyl-carrier protein <=> CoA + Malonyl-[acyl-carrier protein] (R01626, EC 2.3.1.39). Catalysed by [acyl-carrier-protein] S-malonyltransferase: EVS81_00355.
(3) From the substrate of step 1: Acetyl-CoA => Acetyl-[acyl-carrier protein]. Reaction R01624. No gene is listed for this step.
(4) Acetyl-[acyl-carrier protein] + Malonyl-[acyl-carrier protein] => Acetoacetyl-[acp]. Acetyl-[acyl-carrier protein] + Malonyl-[acyl-carrier protein] <=> Acetoacetyl-[acp] + CO2 + Acyl-carrier protein (R04355, EC 2.3.1.179). Catalysed by 3-oxoacyl-[acyl-carrier-protein] synthase II: EVS81_00340.
* Alternative to steps 3-4: Acetyl-CoA + Malonyl-[acyl-carrier protein] => Acetoacetyl-[acp]. Acetyl-CoA + Malonyl-[acyl-carrier protein] <=> Acetoacetyl-[acp] + CoA + CO2 (R10707, EC 2.3.1.180). Catalysed by 3-oxoacyl-[acyl-carrier-protein] synthase III: EVS81_00350.

Further reactions
* Acetoacetyl-[acp] <=> (3R)-3-Hydroxybutanoyl-[acyl-carrier protein]. (3R)-3-Hydroxybutanoyl-[acyl-carrier protein] + NADP+ <=> Acetoacetyl-[acp] + NADPH + H+ (R04533, EC 1.1.1.100). Catalysed by 3-oxoacyl-[acyl-carrier protein] reductase: EVS81_09320, EVS81_04390.
* Butyryl-[acp] + Malonyl-[acyl-carrier protein] => 3-Oxohexanoyl-[acp]. Butyryl-[acp] + Malonyl-[acyl-carrier protein] <=> 3-Oxohexanoyl-[acp] + CO2 + Acyl-carrier protein (R04952, EC 2.3.1.179). Catalysed by 3-oxoacyl-[acyl-carrier-protein] synthase II: EVS81_00340.
* 3-Oxohexanoyl-[acp] <=> (3R)-3-Hydroxyhexanoyl-[acyl-carrier protein]. (3R)-3-Hydroxyhexanoyl-[acyl-carrier protein] + NADP+ <=> 3-Oxohexanoyl-[acp] + NADPH + H+ (R04953, EC 1.1.1.100). Catalysed by 3-oxoacyl-[acyl-carrier protein] reductase: EVS81_09320, EVS81_04390.
* Hexanoyl-[acp] + Malonyl-[acyl-carrier protein] => 3-Oxooctanoyl-[acp]. Hexanoyl-[acp] + Malonyl-[acyl-carrier protein] <=> 3-Oxooctanoyl-[acp] + CO2 + Acyl-carrier protein (R04957, EC 2.3.1.179). Catalysed by 3-oxoacyl-[acyl-carrier-protein] synthase II: EVS81_00340.
* 3-Oxooctanoyl-[acp] <=> (3R)-3-Hydroxyoctanoyl-[acyl-carrier protein]. (3R)-3-Hydroxyoctanoyl-[acyl-carrier protein] + NADP+ <=> 3-Oxooctanoyl-[acp] + NADPH + H+ (R04536, EC 1.1.1.100). Catalysed by 3-oxoacyl-[acyl-carrier protein] reductase: EVS81_09320, EVS81_04390.
* Octanoyl-[acp] + Malonyl-[acyl-carrier protein] => 3-Oxodecanoyl-[acp]. Octanoyl-[acp] + Malonyl-[acyl-carrier protein] <=> 3-Oxodecanoyl-[acp] + CO2 + Acyl-carrier protein (R04960, EC 2.3.1.179). Catalysed by 3-oxoacyl-[acyl-carrier-protein] synthase II: EVS81_00340.
* 3-Oxodecanoyl-[acp] <=> (3R)-3-Hydroxydecanoyl-[acyl-carrier protein]. (3R)-3-Hydroxydecanoyl-[acyl-carrier protein] + NADP+ <=> 3-Oxodecanoyl-[acp] + NADPH (R04534, EC 1.1.1.100). Catalysed by 3-oxoacyl-[acyl-carrier protein] reductase: EVS81_09320, EVS81_04390.
* Decanoyl-[acp] + Malonyl-[acyl-carrier protein] => 3-Oxododecanoyl-[acp]. Decanoyl-[acp] + Malonyl-[acyl-carrier protein] <=> 3-Oxododecanoyl-[acp] + CO2 + Acyl-carrier protein (R04963, EC 2.3.1.179). Catalysed by 3-oxoacyl-[acyl-carrier-protein] synthase II: EVS81_00340.
* 3-Oxododecanoyl-[acp] <=> (3R)-3-Hydroxydodecanoyl-[acyl-carrier protein]. (3R)-3-Hydroxydodecanoyl-[acyl-carrier protein] + NADP+ <=> 3-Oxododecanoyl-[acp] + NADPH + H+ (R04964, EC 1.1.1.100). Catalysed by 3-oxoacyl-[acyl-carrier protein] reductase: EVS81_09320, EVS81_04390.
* Dodecanoyl-[acyl-carrier protein] + Malonyl-[acyl-carrier protein] => 3-Oxotetradecanoyl-[acp]. Dodecanoyl-[acyl-carrier protein] + Malonyl-[acyl-carrier protein] <=> 3-Oxotetradecanoyl-[acp] + CO2 + Acyl-carrier protein (R04726, EC 2.3.1.179). Catalysed by 3-oxoacyl-[acyl-carrier-protein] synthase II: EVS81_00340.
* 3-Oxotetradecanoyl-[acp] <=> (3R)-3-Hydroxytetradecanoyl-[acyl-carrier protein]. (3R)-3-Hydroxytetradecanoyl-[acyl-carrier protein] + NADP+ <=> 3-Oxotetradecanoyl-[acp] + NADPH + H+ (R04566, EC 1.1.1.100). Catalysed by 3-oxoacyl-[acyl-carrier protein] reductase: EVS81_09320, EVS81_04390.
* Tetradecanoyl-[acp] + Malonyl-[acyl-carrier protein] => 3-Oxohexadecanoyl-[acp]. Tetradecanoyl-[acp] + Malonyl-[acyl-carrier protein] <=> 3-Oxohexadecanoyl-[acp] + CO2 + Acyl-carrier protein (R04968, EC 2.3.1.179). Catalysed by 3-oxoacyl-[acyl-carrier-protein] synthase II: EVS81_00340.
* 3-Oxohexadecanoyl-[acp] <=> (3R)-3-Hydroxypalmitoyl-[acyl-carrier protein]. (3R)-3-Hydroxypalmitoyl-[acyl-carrier protein] + NADP+ <=> 3-Oxohexadecanoyl-[acp] + NADPH + H+ (R04543, EC 1.1.1.100). Catalysed by 3-oxoacyl-[acyl-carrier protein] reductase: EVS81_09320, EVS81_04390.
* Hexadecanoic acid => Palmitoyl-CoA. ATP + Hexadecanoic acid + CoA <=> AMP + Palmitoyl-CoA + Diphosphate (R01280, EC 6.2.1.3). Catalysed by long-chain-fatty-acid---CoA ligase: EVS81_14630.
* Acyl-[acyl-carrier protein] + Malonyl-[acyl-carrier protein] => 3-Oxoacyl-[acyl-carrier protein]. Acyl-[acyl-carrier protein] + Malonyl-[acyl-carrier protein] <=> 3-Oxoacyl-[acyl-carrier protein] + CO2 + Acyl-carrier protein (R02768, EC 2.3.1.179). Catalysed by 3-oxoacyl-[acyl-carrier-protein] synthase II: EVS81_00340.
* 3-Oxoacyl-[acyl-carrier protein] <=> (3R)-3-Hydroxyacyl-[acyl-carrier protein]. (3R)-3-Hydroxyacyl-[acyl-carrier protein] + NADP+ <=> 3-Oxoacyl-[acyl-carrier protein] + NADPH + H+ (R02767, EC 1.1.1.100). Catalysed by 3-oxoacyl-[acyl-carrier protein] reductase: EVS81_09320, EVS81_04390.
* Hexadecanoyl-[acp] + Malonyl-[acyl-carrier protein] => 3-Oxostearoyl-[acp]. Hexadecanoyl-[acp] + Malonyl-[acyl-carrier protein] <=> 3-Oxostearoyl-[acp] + Acyl-carrier protein + CO2 (R07762, EC 2.3.1.179). Catalysed by 3-oxoacyl-[acyl-carrier-protein] synthase II: EVS81_00340.
* 3-Oxostearoyl-[acp] <=> (3R)-3-Hydroxyoctadecanoyl-[acyl-carrier protein]. 3-Oxostearoyl-[acp] + NADPH + H+ <=> (3R)-3-Hydroxyoctadecanoyl-[acyl-carrier protein] + NADP+ (R07763, EC 1.1.1.100). Catalysed by 3-oxoacyl-[acyl-carrier protein] reductase: EVS81_09320, EVS81_04390.
* Long-chain fatty acid => Long-chain acyl-CoA. ATP + Long-chain fatty acid + CoA <=> AMP + Diphosphate + Long-chain acyl-CoA (R00390, EC 6.2.1.3). Catalysed by long-chain-fatty-acid---CoA ligase: EVS81_14630.

Other genes on the map
* EVS81_00345: acyl carrier protein [K02078]

This pathway is Fatty acid biosynthesis - Leucobacter triazinivorans.
KEGG pathway ltr00061
Class: Metabolism > Lipid metabolism

Modules complete in this genome
* beta-Oxidation, acyl-CoA synthesis (M00086)
